Seita.5G355300 targets
Setaria italica, PlantRegMap

Method: promoter motif matches that lie in conserved elements or pass the FunTFBS conservation filter

Targets with a functional binding site (FunTFBS) (4):
Seita.6G036700, Seita.7G012900, Seita.J018500, Seita.5G387300

Targets with a motif in a conserved element (23):
Seita.3G275500, Seita.5G197300, Seita.3G157500, Seita.4G260400, Seita.5G195700, Seita.7G072100, Seita.5G254500, Seita.5G336300, Seita.8G245900, Seita.2G225100, Seita.1G152900, Seita.2G288400, Seita.9G212900, Seita.1G217900, Seita.5G403900, Seita.4G118500, Seita.9G372600, Seita.2G269200, Seita.8G097800, Seita.4G138200, Seita.1G311400, Seita.1G087600, Seita.1G087500
